L-isoleucine biosynthesis in Xenorhabdus japonica

Class: Amino-acid biosynthesis. Proteins placed by automatic annotation (unreviewed entries).

Sub-pathway: 2-oxobutanoate from L-threonine
Step 1 of 1: threonine ammonia-lyase (EC 4.3.1.19). Genes: ilvA (SAMN05421579_10111, A0A1I4Y5Y6)
  L-threonine = 2-oxobutanoate + NH4(+) [RHEA:22108]

Sub-pathway: L-isoleucine from 2-oxobutanoate
Step 1 of 4: acetolactate synthase (EC 2.2.1.6). Genes: SAMN05421579_1017 (A0A1I4Y5T2), SAMN05421579_12120 (A0A1I5BR87), SAMN05421579_12121 (A0A1I5BRB8)
  2 pyruvate + H(+) = (2S)-2-acetolactate + CO2 [RHEA:25249]
Step 2 of 4: ketol-acid reductoisomerase (NADP(+)) (EC 1.1.1.86); ketol-acid reductoisomerase [NAD(P)(+)] (EC 1.1.1.383). Genes: ilvC (SAMN05421579_10113, A0A1I4Y647)
  (2R)-2,3-dihydroxy-3-methylbutanoate + NADP(+) = (2S)-2-acetolactate + NADPH + H(+) [RHEA:22068]
  (2R,3R)-2,3-dihydroxy-3-methylpentanoate + NADP(+) = (S)-2-ethyl-2-hydroxy-3-oxobutanoate + NADPH + H(+) [RHEA:13493]
Step 3 of 4: dihydroxy-acid dehydratase (EC 4.2.1.9). Genes: ilvD (SAMN05421579_10110, A0A1I4Y6X4)
  (2R,3R)-2,3-dihydroxy-3-methylpentanoate = (S)-3-methyl-2-oxopentanoate + H2O [RHEA:27694]
  (2R)-2,3-dihydroxy-3-methylbutanoate = 3-methyl-2-oxobutanoate + H2O [RHEA:24809]
Step 4 of 4: branched-chain-amino-acid transaminase (EC 2.6.1.42). Genes: ilvE (SAMN05421579_1019, A0A1I4Y7I4)
  L-leucine + 2-oxoglutarate = 4-methyl-2-oxopentanoate + L-glutamate [RHEA:18321]
  L-isoleucine + 2-oxoglutarate = (S)-3-methyl-2-oxopentanoate + L-glutamate [RHEA:24801]
  L-valine + 2-oxoglutarate = 3-methyl-2-oxobutanoate + L-glutamate [RHEA:24813]
